# RNA biosynthesis > organelle machinery > RNA polymerase activities > plastid-encoded RNA polymerase (PEP) complex > regulatory co-factor components > component TAC5

Organism: Vaccinium macrocarpon
Source: MapMan bin assignment (PLAZA 5.0)

Genes assigned to this bin (1):
- vmacro00485

Identifier: 15.6.1.2.3.1
Parent bin: RNA biosynthesis > organelle machinery > RNA polymerase activities > plastid-encoded RNA polymerase (PEP) complex > regulatory co-factor components
